A KEGG organism pathway
Organism: Candidatus Uabimicrobium helgolandensis (Prokaryotes > Bacteria > Planctomycetota > Uabimicrobium)
Genes are placed on KEGG's reference pathway by orthology. The organism may not use every step.

## Reaction sequence 1
1. Phosphoenolpyruvate + CO2 => Oxaloacetate. Orthophosphate + Oxaloacetate <=> H2O + Phosphoenolpyruvate + CO2 (R00345, EC 4.1.1.31). Catalysed by phosphoenolpyruvate carboxylase: ppc (UABHE_001669).
2. Oxaloacetate => (S)-Malate. (S)-Malate + NAD+ <=> Oxaloacetate + NADH + H+ (R00342, EC 1.1.1.37). Catalysed by malate dehydrogenase: UABHE_002945.

## Reaction sequence 2 (genes listed for only part of it)
1. CO2 + D-Ribulose 1,5-bisphosphate => 3-Phospho-D-glycerate. Reaction R00024. No gene is listed for this step.
2. 3-Phospho-D-glycerate => 3-Phospho-D-glyceroyl phosphate. ATP + 3-Phospho-D-glycerate <=> ADP + 3-Phospho-D-glyceroyl phosphate (R01512, EC 2.7.2.3). Catalysed by phosphoglycerate kinase: pgk (UABHE_001762).
3. 3-Phospho-D-glyceroyl phosphate => D-Glyceraldehyde 3-phosphate. D-Glyceraldehyde 3-phosphate + Orthophosphate + NAD+ <=> 3-Phospho-D-glyceroyl phosphate + NADH + H+ (R01061, EC 1.2.1.12). Catalysed by glyceraldehyde 3-phosphate dehydrogenase (phosphorylating): gap (UABHE_006711).
4. D-Glyceraldehyde 3-phosphate <=> Glycerone phosphate (R01015, EC 5.3.1.1). Catalysed by triosephosphate isomerase (TIM): tpiA (UABHE_005587).
5. D-Glyceraldehyde 3-phosphate + Glycerone phosphate => D-Fructose 1,6-bisphosphate. D-Fructose 1,6-bisphosphate <=> Glycerone phosphate + D-Glyceraldehyde 3-phosphate (R01068, EC 4.1.2.13). Catalysed by fructose-bisphosphate aldolase, class I: UABHE_002359.
6. D-Fructose 1,6-bisphosphate => D-Fructose 6-phosphate. Reaction R00762. No gene is listed for this step.
7. D-Fructose 6-phosphate + D-Glyceraldehyde 3-phosphate <=> D-Erythrose 4-phosphate + D-Xylulose 5-phosphate (R01067, EC 2.2.1.1). Catalysed by transketolase: tkt (UABHE_002123).
8. D-Erythrose 4-phosphate + Glycerone phosphate => Sedoheptulose 1,7-bisphosphate. Sedoheptulose 1,7-bisphosphate <=> Glycerone phosphate + D-Erythrose 4-phosphate (R01829, EC 4.1.2.13). Catalysed by fructose-bisphosphate aldolase, class I: UABHE_002359.
9. From the product of step 7: D-Erythrose 4-phosphate + D-Fructose 6-phosphate => Sedoheptulose 7-phosphate + D-Glyceraldehyde 3-phosphate. Sedoheptulose 7-phosphate + D-Glyceraldehyde 3-phosphate <=> D-Erythrose 4-phosphate + D-Fructose 6-phosphate (R08575, EC 2.2.1.2). Catalysed by transaldolase: tal (UABHE_000885); transaldolase / glucose-6-phosphate isomerase: UABHE_000884.
10. From the product of step 8: Sedoheptulose 1,7-bisphosphate => Sedoheptulose 7-phosphate. Reaction R01845. No gene is listed for this step.
11. Sedoheptulose 7-phosphate + D-Glyceraldehyde 3-phosphate <=> D-Ribose 5-phosphate + D-Xylulose 5-phosphate (R01641, EC 2.2.1.1). Catalysed by transketolase: tkt.
12. D-Ribose 5-phosphate <=> D-Ribulose 5-phosphate (R01056, EC 5.3.1.6). Catalysed by ribose 5-phosphate isomerase A: rpiA (UABHE_000898); ribose 5-phosphate isomerase B: rpiB (UABHE_005410).
13. From the product of step 11: D-Xylulose 5-phosphate => D-Ribulose 5-phosphate. D-Ribulose 5-phosphate <=> D-Xylulose 5-phosphate (R01529, EC 5.1.3.1). Catalysed by ribulose-phosphate 3-epimerase: rpe (UABHE_002025).
14. D-Ribulose 5-phosphate => D-Ribulose 1,5-bisphosphate. Reaction R01523. No gene is listed for this step.

## Further reactions
Oxaloacetate => Phosphoenolpyruvate. ATP + Oxaloacetate <=> ADP + Phosphoenolpyruvate + CO2 (R00341, EC 4.1.1.49). Catalysed by phosphoenolpyruvate carboxykinase (ATP): pckA (UABHE_005636).
(S)-Malate <=> Pyruvate + CO2. (S)-Malate + NADP+ <=> Pyruvate + CO2 + NADPH + H+ (R00216, EC 1.1.1.40). Catalysed by malate dehydrogenase (oxaloacetate-decarboxylating)(NADP+): UABHE_004491.

Name of this pathway: Carbon fixation in photosynthetic organisms - Candidatus Uabimicrobium helgolandensis
KEGG pathway uhl00710
Class: Metabolism > Energy metabolism

## Modules complete in this genome
CAM (Crassulacean acid metabolism), dark (M00168)
